Organism: Nycticryphes semicollaris. Proteins placed by automatic annotation (unreviewed entries).

Sub-pathway: glutaryl-CoA from L-lysine
Step 1 of 6: saccharopine dehydrogenase (NAD(+), L-glutamate-forming) (EC 1.5.1.9); saccharopine dehydrogenase (NADP(+), L-lysine-forming) (EC 1.5.1.8). Genes: Aass (NYCSEM_R09108, A0A7L1HKD3)
  L-saccharopine + NAD(+) + H2O = (S)-2-amino-6-oxohexanoate + L-glutamate + NADH + H(+) [RHEA:24520]
  L-saccharopine + NADP(+) + H2O = L-lysine + 2-oxoglutarate + NADPH + H(+) [RHEA:19373]

Not placed at a step:
Other members. Genes: Dlst (NYCSEM_R00600, A0A7L1HVV0)

Pathway: L-lysine degradation via saccharopine pathway (amino-acid degradation) in Nycticryphes semicollaris.
